Path2Models BMID000000141261: Aminoacyl-tRNA biosynthesis
Organism: Drosophila grimshawi
24 reactions and 39 genes.
The model assigns no subsystems; reactions are grouped by the KEGG pathway of their KEGG reaction, so a group may be only a fragment of its pathway. Arrows are two-way because the pipeline did not curate directions.

- (6S)-5,6,7,8-tetrahydrofolate + N-formylmethionyl-tRNA(fMet) <=> 10-formyltetrahydrofolate(2-) + Met-tRNA(Met) in the intracellular. 10-Formyltetrahydrofolate:L-methionyl-tRNA N-formyltransferase (EC 2.1.2.9), encoded by LOC6564071 [Dgri_GH19599].
- H(+) + diphosphate(3-) + AMP + Met-tRNA(Met) <=> ATP + L-methionine zwitterion + tRNA(Met) in the intracellular. L-Methionine:tRNAMet ligase (AMP-forming) (EC 6.1.1.10), encoded by MetRS-m [Dgri_GH19679] or MetRS [Dgri_GH19733].
- ATP + L-glutamate + tRNA(Glu) <=> diphosphate(3-) + AMP + L-glutamyl-tRNA(Glu) in the intracellular. L-glutamate:tRNA(Glu) ligase (AMP-forming) (EC 6.1.1.17, 6.1.1.24), encoded by GluRS-m [Dgri_GH15589] or GluProRS [Dgri_GH23578].
- H(+) + diphosphate(3-) + AMP + L-isoleucyl-tRNA(Ile) <=> L-isoleucine zwitterion + ATP + tRNA(Ile) in the intracellular. L-Isoleucine:tRNA(Ile) ligase (AMP-forming) (EC 6.1.1.5), encoded by IleRS [Dgri_GH16690] or IleRS-m [Dgri_GH16853].
- H(+) + diphosphate(3-) + AMP + Asn-tRNA(Asn) <=> L-asparagine zwitterion + ATP + tRNA(Asn) in the intracellular. L-Asparagine:tRNA(Asn) ligase (AMP-forming) (EC 6.1.1.22), encoded by AsnRS [Dgri_GH13480] or AsnRS-m [Dgri_GH22841].
- H(+) + diphosphate(3-) + AMP + L-histidyl-tRNA(His) <=> L-histidine zwitterion + ATP + tRNA(His) in the intracellular. L-Histidine:tRNA(His) ligase (AMP-forming) (EC 6.1.1.21), encoded by Dgri_GH23584.
- H(+) + diphosphate(3-) + AMP + L-phenylalanyl-tRNA(Phe) <=> ATP + tRNA(Phe) + L-phenylalanine in the intracellular. L-Phenylalanine:tRNA(Ala) ligase (AMP-forming) (EC 6.1.1.20), encoded by beta-PheRS [Dgri_GH18917] or PheRS-m [Dgri_GH22827] or alpha-PheRS [Dgri_GH24862].
- 2 H(+) + diphosphate(3-) + AMP + Arg-tRNA(Arg) <=> ATP + L-argininium(1+) + tRNA(Arg) in the intracellular. L-Arginine:tRNA(Arg) ligase (AMP-forming) (EC 6.1.1.19), encoded by ArgRS [Dgri_GH12545] or ArgRS-m [Dgri_GH18567].
- H(+) + diphosphate(3-) + AMP + Gln-tRNA(Gln) <=> ATP + L-glutamine zwitterion + tRNA(Gln) in the intracellular. L-Glutamine:tRNA(Gln) ligase (AMP-forming) (EC 6.1.1.18), encoded by GlnRS [Dgri_GH22398].
- H(+) + ATP + L-cysteine zwitterion + tRNA(Cys) <=> diphosphate(3-) + AMP + L-cysteinyl-tRNA(Cys) in the intracellular. L-Cysteine:tRNA(Cys) ligase (AMP-forming) (EC 6.1.1.16), encoded by CysRS [Dgri_GH21680] or CysRS-m [Dgri_GH23122].
- H(+) + diphosphate(3-) + AMP + glycyl-tRNA(Gly) <=> glycine + ATP + tRNA(Gly) in the intracellular. glycine:tRNA(Gly) ligase (AMP-forming) (EC 6.1.1.14), encoded by LOC6556797 [Dgri_GH14827].
- ATP + L-aspartate(1-) + tRNA(Asp) <=> diphosphate(3-) + AMP + L-aspartyl-tRNA(Asn) in the intracellular. L-Aspartate:tRNA(Asp) ligase (AMP-forming) (EC 6.1.1.12, 6.1.1.23), encoded by AspRS-m [Dgri_GH13102] or AspRS [Dgri_GH21379].
- H(+) + diphosphate(3-) + AMP + L-seryl-tRNA(Ser) <=> ATP + L-serine + tRNA(Ser) in the intracellular. L-Serine:tRNA(Ser) ligase (AMP-forming) (EC 6.1.1.11), encoded by SerRS [Dgri_GH10337] or Slimp [Dgri_GH19093] or SerRS-m [Dgri_GH19144].
- H(+) + ATP + L-serine + tRNA(Sec) <=> diphosphate(3-) + AMP + L-seryl-tRNA(Sec) in the intracellular. L-serine:tRNASec ligase (AMP-forming) (EC 6.1.1.11), encoded by SerRS [Dgri_GH10337] or Slimp [Dgri_GH19093] or SerRS-m [Dgri_GH19144].
- H(+) + diphosphate(3-) + AMP + L-valyl-tRNA(Val) <=> L-valine zwitterion + ATP + tRNA(Val) in the intracellular. L-Valine:tRNAVal ligase (AMP-forming) (EC 6.1.1.9), encoded by ValRS-m [Dgri_GH16130] or ValRS [Dgri_GH24997].
- H(+) + diphosphate(3-) + AMP + Ala-tRNA(Ala) <=> ATP + L-alanine zwitterion + tRNA(Ala) in the intracellular. L-Alanine:tRNA(Ala) ligase (AMP-forming) (EC 6.1.1.7), encoded by AlaRS [Dgri_GH11356] or AlaRS-m [Dgri_GH16181].
- H(+) + ATP + L-lysinium(1+) + MNXM95609 <=> diphosphate(3-) + AMP + L-lysyl-tRNA(Lys) in the intracellular. L-Lysine:tRNALys ligase (AMP-forming) (EC 6.1.1.6), encoded by LysRS [Dgri_GH17710].
- H(+) + diphosphate(3-) + AMP + Leu-tRNA(Leu) <=> L-leucine zwitterion + ATP + tRNA(Leu) in the intracellular. L-Leucine:tRNA(Leu) ligase (AMP-forming) (EC 6.1.1.4), encoded by LeuRS [Dgri_GH13195] or LeuRS-m [Dgri_GH15697].
- H(+) + diphosphate(3-) + AMP + L-threonyl-tRNA(Thr) <=> L-threonine zwitterion + ATP + tRNA(Thr) in the intracellular. L-Threonine:tRNA(Thr) ligase (AMP-forming) (EC 6.1.1.3), encoded by Dgri_GH11579.
- H(+) + diphosphate(3-) + AMP + L-tryptophyl-tRNA(Trp) <=> ATP + tRNA(Trp) + L-tryptophan zwitterion in the intracellular. L-Tryptophan -tRNA(Trp) ligase (AMP-forming) (EC 6.1.1.2), encoded by TrpRS [Dgri_GH13981] or TrpRS-m [Dgri_GH17095].
- H(+) + diphosphate(3-) + AMP + L-tyrosyl-tRNA(Tyr) <=> ATP + L-tyrosine zwitterion + tRNA(Tyr) in the intracellular. L-Tyrosine:tRNA(Tyr) ligase (AMP-forming) (EC 6.1.1.1), encoded by TyrRS [Dgri_GH15893] or TyrRS-m [Dgri_GH21538].
- H(+) + diphosphate(3-) + AMP + L-prolyl-tRNA(Pro) <=> L-proline + ATP + tRNA(Pro) in the intracellular. L-proline:tRNA(Pro) ligase (AMP-forming) (EC 6.1.1.15), encoded by ProRS-m [Dgri_GH15069] or GluProRS [Dgri_GH23578].
- ATP + L-seryl-tRNA(Sec) <=> O-Phosphoseryl-tRNA(Sec) + ADP in the intracellular. L-seryl-tRNA(Sec) kinase (EC 2.7.1.164), encoded by Pstk [Dgri_GH24035].
- selenophosphate + H2O + O-Phosphoseryl-tRNA(Sec) <=> 2 phosphate + L-selenocysteinyl-tRNA(Sec) in the intracellular. selenophosphate:O-phospho-L-seryl-tRNA(Sec) selenium transferase (EC 2.9.1.2), encoded by LOC6567447 [Dgri_GH22940].